Organism: Kribbella albertanoniae. Proteins placed by automatic annotation (unreviewed entries).

Sub-pathway: 5-phospho-alpha-D-ribose 1-diphosphate from D-ribose 5-phosphate (route I)
Step 1 of 1: ribose-phosphate diphosphokinase (EC 2.7.6.1). Genes: prs (E1261_43800, A0A4R4NXN8)
  D-ribose 5-phosphate + ATP = 5-phospho-alpha-D-ribose 1-diphosphate + AMP + H(+) [RHEA:15609]

Pathway: 5-phospho-alpha-D-ribose 1-diphosphate biosynthesis (metabolic intermediate biosynthesis) in Kribbella albertanoniae.
